Menaquinone biosynthesis in Parviterribacteraceae bacterium J379

Genome GCA_024666565.1 (Actinomycetota); 7 of 12 orthologous groups present.

- MenF, Isochorismate synthase (COG1169; EC 5.4.4.2): LRS13_16365 (UUY02278.1, 314 aa)
  chorismate = isochorismate
- MenD, 2-succinyl-5-enolpyruvyl-6-hydroxy-3-cyclohexene-1-carboxylate synthase (COG1165; EC 2.2.1.9): LRS13_16375 (UUY02280.1, 568 aa)
  isochorismate + 2-oxoglutarate + H(+) = 5-enolpyruvoyl-6-hydroxy-2-succinyl-cyclohex-3-ene-1-carboxylate + CO2
- MenH, 2-succinyl-6-hydroxy-2,4-cyclohexadiene-1-carboxylate synthase (COG0596; EC 4.2.99.20): LRS13_00335 (UUY04012.1, 104 aa), LRS13_00340 (UUY04013.1, 122 aa), LRS13_01540 (UUY04241.1, 231 aa), LRS13_01575 (UUY04247.1, 302 aa), LRS13_01810 (UUY04292.1, 286 aa), LRS13_02555 (UUY04433.1, 279 aa), LRS13_03295 (UUY04575.1, 289 aa), LRS13_04790 (UUY04851.1, 351 aa), LRS13_05340 (UUY04954.1, 272 aa), LRS13_05930 (UUY05066.1, 294 aa), LRS13_07780 (UUY05411.1, 301 aa), LRS13_07900 (UUY05434.1, 299 aa), LRS13_07940 (UUY05440.1, 231 aa), LRS13_08605 (UUY05563.1, 263 aa), LRS13_10220 (UUY05868.1, 281 aa), LRS13_10875 (UUY05990.1, 304 aa), LRS13_12820 (UUY01615.1, 279 aa), LRS13_13565 (UUY01751.1, 306 aa), LRS13_14000 (UUY01836.1, 642 aa), LRS13_15700 (UUY02154.1, 322 aa), LRS13_16380 (UUY02281.1, 247 aa), LRS13_16395 (UUY02284.1, 460 aa), LRS13_16925 (UUY02375.1, 270 aa), LRS13_16935 (UUY02377.1, 270 aa), LRS13_17225 (UUY06323.1, 270 aa), LRS13_18840 (UUY02725.1, 384 aa), LRS13_19865 (UUY02919.1, 258 aa), LRS13_19970 (UUY02938.1, 225 aa), LRS13_20185 (UUY02975.1, 263 aa), LRS13_20385 (UUY03010.1, 257 aa), LRS13_20765 (UUY03083.1, 110 aa), LRS13_21080 (UUY03142.1, 269 aa), LRS13_21085 (UUY03143.1, 273 aa), LRS13_22180 (UUY03347.1, 419 aa), LRS13_22520 (UUY03410.1, 289 aa), LRS13_24385 (UUY03760.1, 232 aa), LRS13_24845 (UUY03845.1, 334 aa)
  5-enolpyruvoyl-6-hydroxy-2-succinyl-cyclohex-3-ene-1-carboxylate = (1R,6R)-6-hydroxy-2-succinyl-cyclohexa-2,4-diene-1-carboxylate + pyruvate
- MenE/FadK, O-succinylbenzoic acid-CoA ligase (COG0318; EC 6.2.1.26): LRS13_00125 (UUY03973.1, 619 aa), LRS13_00230 (UUY03991.1, 524 aa), LRS13_02400 (UUY04402.1, 535 aa), LRS13_03330 (UUY04582.1, 542 aa), LRS13_03405 (UUY04595.1, 1149 aa), LRS13_06395 (UUY05153.1, 555 aa), LRS13_12825 (UUY01616.1, 578 aa), LRS13_12845 (UUY01620.1, 512 aa), LRS13_15515 (UUY02122.1, 537 aa), LRS13_16420 (UUY02289.1, 427 aa), LRS13_17930 (UUY02557.1, 534 aa), LRS13_18880 (UUY02730.1, 596 aa), LRS13_18895 (UUY02733.1, 585 aa), LRS13_22885 (UUY03483.1, 583 aa), LRS13_23660 (UUY03629.1, 537 aa), LRS13_25290 (UUY03923.1, 235 aa)
  2-succinylbenzoate + ATP + CoA = 2-succinylbenzoyl-CoA + AMP + diphosphate
- MenB, 1,4-dihydroxy-2-naphthoyl-CoA synthase (COG0447; EC 4.1.3.36): LRS13_16415 (UUY02288.1, 283 aa)
  2-succinylbenzoyl-CoA + H(+) = 1,4-dihydroxy-2-naphthoyl-CoA + H2O
- FadM, 1,4-dihydroxy-2-naphthoyl-CoA hydrolase (COG0824; EC 3.1.2.28): LRS13_04230 (UUY04746.1, 132 aa), LRS13_08420 (UUY05528.1, 142 aa), LRS13_17165 (UUY02422.1, 142 aa)
  1,4-dihydroxy-2-naphthoyl-CoA + H2O = 1,4-dihydroxy-2-naphthoate + CoA + H(+)
- MenA, 1,4-dihydroxy-2-naphthoate polyprenyltransferase (COG1575; EC 2.5.1.74): LRS13_16410 (UUY02287.1, 293 aa)
  an all-trans-polyprenyl diphosphate + 1,4-dihydroxy-2-naphthoate + H(+) = a 2-demethylmenaquinol + CO2 + diphosphate
Not found in this genome: MenC (COG1441), MqnA (COG1427), Add (COG1816), MtnN (COG0775), MqnD (COG2107)
